Benzoate degradation in unclassified Oscillospiraceae (metagenomic species pangenome msp_0902)
Subsystem of Gut microbiome atlas model msp_0902, a genome-scale metabolic model of unclassified Oscillospiraceae (metagenomic species pangenome msp_0902). It holds 3 reactions.
The model file names no subsystems; reactions are grouped by the subsystem or pathway that their identifiers have in BiGG, VMH, KEGG or MetaCyc, so a group may be only a fragment of its pathway.

reaction | equation | compartment | EC | gene rule | PMID
rxn01452: (S)-3-Hydroxybutanoyl-CoA:NADP+ oxidoreductase | NADPH + H+ + Acetoacetyl-CoA => NADP + (S)-3-Hydroxybutyryl-CoA | cytosol | 1.1.1.157 | - | -
rxn02169: Glutaconyl-1-CoA carboxy-lyase | H+ + Glutaconyl-1-CoA => CO2 + Crotonyl-CoA | cytosol | 4.1.1.70 | - | -
rxn02483: 4-Carboxymuconolactone carboxy-lyase | H+ + 4-Carboxymuconolactone <=> CO2 + 3-oxoadipate-enol-lactone | cytosol | 4.1.1.44 | - | -